# Glycosphingolipid biosynthesis - lacto and neolacto series - Fragaria vesca (woodland strawberry)
KEGG pathway fve00601
Organism: Fragaria vesca (woodland strawberry) (Eukaryotes > Plants > Eudicots > Rose family)
Derived from the reference map by orthology, which does not show that the pathway is active here.
Class: Metabolism > Glycan biosynthesis and metabolism

## Reactions
Paragloboside => IV4Gala-nLc4-Cer. UDP-D-galactose + Paragloboside <=> UDP + IV4Gala-nLc4-Cer (R11375, EC 2.4.1.228). Catalysed by lactosylceramide 4-alpha-galactosyltransferase: 101309514, 101292321, 101292329, 101292620.
